Organism: Desulfopila IMCC35008, genome GCF_010646885.2 (Thermodesulfobacteriota); 9 of 11 orthologous groups of one pathway present.

- ThiC, 4-amino-2-methyl-5-hydroxymethylpyrimidine (HMP) synthase ThiC (COG0422; EC 4.1.99.17): GA520_RS07895 (WP_304511308.1, 445 aa), GA520_RS13880 (WP_163338316.1, 429 aa)
  5-amino-1-(5-phospho-beta-D-ribosyl)imidazole + S-adenosyl-L-methionine = 4-amino-2-methyl-5-(phosphooxymethyl)pyrimidine + CO + 5'-deoxyadenosine + formate + L-methionine + 3 H(+)
- ThiD, Hydroxymethylpyrimidine/phosphomethylpyrimidine kinase (COG0351; EC 2.7.1.49;EC 2.7.4.7): GA520_RS22925 (WP_163335751.1, 272 aa)
  4-amino-5-hydroxymethyl-2-methylpyrimidine + ATP = 4-amino-2-methyl-5-(phosphooxymethyl)pyrimidine + ADP + H(+); 4-amino-2-methyl-5-(phosphooxymethyl)pyrimidine + ATP = 4-amino-2-methyl-5-(diphosphooxymethyl)pyrimidine + ADP
- ThiS, Sulfur carrier protein ThiS (COG2104): GA520_RS03160 (WP_163338133.1, 65 aa), GA520_RS07915 (WP_163339369.1, 74 aa)
- ThiE, Thiamine monophosphate synthase (COG0352; EC 2.5.1.3): GA520_RS03140 (WP_163338137.1, 210 aa), GA520_RS15000 (WP_163340216.1, 211 aa)
  (1) 2-[(2R,5Z)-2-carboxy-4-methylthiazol-5(2H)-ylidene]ethyl phosphate + 4-amino-2-methyl-5-(diphosphooxymethyl)pyrimidine + 2 H(+) = thiamine phosphate + CO2 + diphosphate. (2) 2-(2-carboxy-4-methylthiazol-5-yl)ethyl phosphate + 4-amino-2-methyl-5-(diphosphooxymethyl)pyrimidine + 2 H(+) = thiamine phosphate + CO2 + diphosphate. (3) 4-methyl-5-(2-phosphooxyethyl)-thiazole + 4-amino-2-methyl-5-(diphosphooxymethyl)pyrimidine + H(+) = thiamine phosphate + diphosphate
- ThiG, Thiazole synthase ThiGH, ThiG subunit (COG2022; EC 2.8.1.10): GA520_RS03155 (WP_163338134.1, 256 aa)
  [ThiS sulfur-carrier protein]-C-terminal-Gly-aminoethanethioate + 2-iminoacetate + 1-deoxy-D-xylulose 5-phosphate = [ThiS sulfur-carrier protein]-C-terminal Gly-Gly + 2-[(2R,5Z)-2-carboxy-4-methylthiazol-5(2H)-ylidene]ethyl phosphate + 2 H2O + H(+)
- ThiH, 2-iminoacetate synthase ThiH (COG1060; EC 4.1.99.19): GA520_RS03150 (WP_163338135.1, 369 aa), GA520_RS11030 (WP_163336554.1, 353 aa), GA520_RS11035 (WP_163336552.1, 369 aa)
  L-tyrosine + S-adenosyl-L-methionine + NADPH = 2-iminoacetate + 4-methylphenol + 5'-deoxyadenosine + L-methionine + NADP(+)
- ThiL, Thiamine monophosphate kinase (COG0611; EC 2.7.4.16): GA520_RS10245 (WP_163336700.1, 332 aa)
  thiamine phosphate + ATP = thiamine diphosphate + ADP
- ThiM, Hydroxyethylthiazole kinase (COG2145; EC 2.7.1.50): GA520_RS15005 (WP_163340217.1, 268 aa)
  5-(2-hydroxyethyl)-4-methylthiazole + ATP = 4-methyl-5-(2-phosphooxyethyl)-thiazole + ADP + H(+)
- ThiN, Thiamine pyrophosphokinase (COG1564; EC 2.7.6.2): GA520_RS21520 (WP_163340377.1, 218 aa)
  thiamine + ATP = thiamine diphosphate + AMP + H(+)
Not found in this genome: ThiI (COG0301), ThiR (COG1992)

Pathway or system: Thiamine biosynthesis.
